A KEGG organism pathway
Organism: Papilio xuthus (Asian swallowtail) (Eukaryotes > Animals > Insects > Lepidoptera)
Projected from a reference pathway through KEGG orthologs, so not all of it need apply to this organism.

Reaction sequence 1:
1. 3-Phospho-D-glycerate <=> 3-Phosphonooxypyruvate. 3-Phospho-D-glycerate + NAD+ <=> 3-Phosphonooxypyruvate + NADH + H+ (R01513, EC 1.1.1.95). Catalysed by D-3-phosphoglycerate dehydrogenase / 2-oxoglutarate reductase: 106126110, 106126111, 106126112, 106126113, 106126434.
2. 3-Phosphonooxypyruvate <=> O-Phospho-L-serine. O-Phospho-L-serine + 2-Oxoglutarate <=> 3-Phosphonooxypyruvate + L-Glutamate (R04173, EC 2.6.1.52). Catalysed by phosphoserine aminotransferase: Psat1 (106115984).
3. O-Phospho-L-serine => L-Serine. O-Phospho-L-serine + H2O <=> L-Serine + Orthophosphate (R00582, EC 3.1.3.3). Catalysed by phosphoserine phosphatase: aay (106119689).

Reaction sequence 2:
1. Glycine + Lipoylprotein <=> [Protein]-S8-aminomethyldihydrolipoyllysine + CO2 (R03425, EC 1.4.4.2). Catalysed by glycine cleavage system P protein (glycine dehydrogenase): 106125369.
2. [Protein]-S8-aminomethyldihydrolipoyllysine + Tetrahydrofolate <=> Dihydrolipoylprotein + 5,10-Methylenetetrahydrofolate + Ammonia (R04125, EC 2.1.2.10). Catalysed by glycine cleavage system T protein (aminomethyltransferase): 106116806.
3. Dihydrolipoylprotein => Lipoylprotein. Dihydrolipoylprotein + NAD+ <=> Lipoylprotein + NADH + H+ (R03815, EC 1.8.1.4). Catalysed by dihydrolipoyl dehydrogenase: DLDH (106125487).
4. From the substrate of step 2: Glycine + Tetrahydrofolate => Ammonia + 5,10-Methylenetetrahydrofolate. Glycine + Tetrahydrofolate + NAD+ <=> 5,10-Methylenetetrahydrofolate + Ammonia + CO2 + NADH + H+ (R01221, EC 1.4.1.27). Catalysed by glycine cleavage system P protein (glycine dehydrogenase): 106125369; dihydrolipoyl dehydrogenase: DLDH; glycine cleavage system T protein (aminomethyltransferase): 106116806; glycine cleavage system H protein: 106113878, ppl (106121192).

Reaction sequence 3:
1. L-Serine + L-Homocysteine => L-Cystathionine. L-Serine + L-Homocysteine <=> L-Cystathionine + H2O (R01290, EC 4.2.1.22). Catalysed by cystathionine beta-synthase: 106120207.
2. L-Cystathionine <=> L-Cysteine. L-Cystathionine + H2O <=> L-Cysteine + Ammonia + 2-Oxobutanoate (R01001, EC 4.4.1.1). Catalysed by cystathionine gamma-lyase: Cth (106124593).

Further reactions:
  Glycine <=> L-Serine. 5,10-Methylenetetrahydrofolate + Glycine + H2O <=> Tetrahydrofolate + L-Serine (R00945, EC 2.1.2.1). Catalysed by glycine hydroxymethyltransferase: Shmt (106118946).
  L-Serine => Pyruvate. L-Serine <=> Pyruvate + Ammonia (R00220, EC 4.3.1.19). Catalysed by threonine dehydratase: 106120279, 106120281, 106120282, 106120340, 106120377.
  Sarcosine => Glycine. Sarcosine + Tetrahydrofolate + Electron-transferring flavoprotein <=> Glycine + 5,10-Methylenetetrahydrofolate + Reduced electron-transferring flavoprotein (R00611, EC 1.5.8.3). Catalysed by sarcosine dehydrogenase: Sardh (106117377).
  Betaine aldehyde => Betaine. Betaine aldehyde + NAD+ + H2O <=> Betaine + NADH + 2 H+ (R02565, EC 1.2.1.8). Catalysed by aldehyde dehydrogenase family 7 member A1: Aldh7A1 (106127152).
  Betaine aldehyde => Betaine. Betaine aldehyde + NADP+ + H2O <=> Betaine + NADPH + 2 H+ (R02566, EC 1.2.1.8). Catalysed by aldehyde dehydrogenase family 7 member A1: Aldh7A1.
  L-Threonine <=> Glycine. L-Threonine <=> Glycine + Acetaldehyde (R00751, EC 4.1.2.48). Catalysed by threonine aldolase: 106118812.
  Glycine => Glyoxylate. Glycine + H2O + Oxygen <=> Glyoxylate + Ammonia + Hydrogen peroxide (R00366, EC 1.4.3.3). Catalysed by D-amino-acid oxidase: Daao2 (106122539).
  Glycine <=> Sarcosine. S-Adenosyl-L-methionine + Glycine <=> S-Adenosyl-L-homocysteine + Sarcosine (R00367, EC 2.1.1.20). Catalysed by glycine N-methyltransferase: 106113478.
  Glycine <=> L-2-Amino-3-oxobutanoic acid. Acetyl-CoA + Glycine <=> CoA + L-2-Amino-3-oxobutanoic acid (R00371, EC 2.3.1.29). Catalysed by glycine C-acetyltransferase: Gcat (106114180).
  Aminoacetone => Methylglyoxal. Aminoacetone + H2O + Oxygen <=> Methylglyoxal + Ammonia + Hydrogen peroxide (R02529, EC 1.4.3.4). Catalysed by monoamine oxidase: shps (106124127).
  Glycine <=> Glyoxylate. Glycine + 2-Oxoglutarate <=> Glyoxylate + L-Glutamate (R00372, EC 2.6.1.44). Catalysed by alanine-glyoxylate transaminase / (R)-3-amino-2-methylpropionate-pyruvate transaminase: 106121322, 106121324; alanine-glyoxylate transaminase / serine-glyoxylate transaminase / serine-pyruvate transaminase: 106115832, 106115834.
  Glycine => 5-Aminolevulinate. Succinyl-CoA + Glycine <=> 5-Aminolevulinate + CoA + CO2 (R00830, EC 2.3.1.37). Catalysed by 5-aminolevulinate synthase: Alas (106120857).
  Glycine <=> L-Allothreonine. L-Allothreonine <=> Glycine + Acetaldehyde (R06171, EC 4.1.2.48). Catalysed by threonine aldolase: 106118812.
  L-Threonine => 2-Oxobutanoate. L-Threonine <=> 2-Oxobutanoate + Ammonia (R00996, EC 4.3.1.19). Catalysed by threonine dehydratase: 106120279, 106120281, 106120282, 106120340, 106120377.
  L-Threonine => L-2-Amino-3-oxobutanoic acid. L-Threonine + NAD+ <=> L-2-Amino-3-oxobutanoic acid + NADH + H+ (R01465, EC 1.1.1.103). Catalysed by threonine 3-dehydrogenase: Tdh (106127771).
  L-Serine <=> Hydroxypyruvate. L-Serine + Pyruvate <=> Hydroxypyruvate + L-Alanine (R00585, EC 2.6.1.51). Catalysed by alanine-glyoxylate transaminase / serine-glyoxylate transaminase / serine-pyruvate transaminase: 106115832, 106115834.
  L-Serine <=> Glycine. L-Serine + Glyoxylate <=> Hydroxypyruvate + Glycine (R00588, EC 2.6.1.45). Catalysed by alanine-glyoxylate transaminase / serine-glyoxylate transaminase / serine-pyruvate transaminase: 106115832, 106115834.
  L-Serine => L-Cysteine. L-Serine + Hydrogen sulfide <=> L-Cysteine + H2O (R00891, EC 4.2.1.22). Catalysed by cystathionine beta-synthase: 106120207.
  D-Glycerate <=> Hydroxypyruvate. D-Glycerate + NAD+ <=> Hydroxypyruvate + NADH + H+ (R01388, EC 1.1.1.81). Catalysed by glyoxylate/hydroxypyruvate reductase: 106126598, 106126649, 106126677.
  D-Glycerate <=> Hydroxypyruvate. D-Glycerate + NADP+ <=> Hydroxypyruvate + NADPH + H+ (R01392, EC 1.1.1.79, 1.1.1.81). Catalysed by glyoxylate/hydroxypyruvate reductase: 106126598, 106126649, 106126677.
  D-Glycerate => 2-Phospho-D-glycerate. D-Glycerate + ATP <=> 2-Phospho-D-glycerate + ADP (R08572, EC 2.7.1.165). Catalysed by glycerate 2-kinase: 106116351.
  2-Phospho-D-glycerate <=> 3-Phospho-D-glycerate (R01518, EC 5.4.2.11). Catalysed by 2,3-bisphosphoglycerate-dependent phosphoglycerate mutase: Pglym (106117594).

Name of this pathway: Glycine, serine and threonine metabolism - Papilio xuthus (Asian swallowtail)
KEGG pathway pxu00260
Class: Metabolism > Amino acid metabolism

Modules complete in this genome:
  Serine biosynthesis, glycerate-3P => serine (M00020)
  Cysteine biosynthesis, homocysteine + serine => cysteine (M00338)
  Glycine cleavage system (M00621)
